Limnobacter_thiooxidans (zimmermann-kogadeeva-group/Practical_Metabolic_modelling): 4 hydroxyphenylacetate catabolism
Organism: Limnobacter thiooxidans
7 reactions and 3 genes.
The model file names no subsystems; reactions are grouped by the subsystem or pathway that their identifiers have in BiGG, VMH, KEGG or MetaCyc, so a group may be only a fragment of its pathway.

1. 4 hydroxyphenylacetate 3 monooxygenase nadh (HPA3MO), EC 1.14.14.9
   4-Hydroxyphenylacetate + H+ + NADH + O2 → 3-4-Dihydroxyphenylacetate + H2O + NAD+  (cytosol)

2. 3 4 dihydroxyphenylacetate 2 3 dioxygenase (DHPDO), EC 1.13.11.15
   3-4-Dihydroxyphenylacetate + O2 → 2-Hydroxy-5-carboxymethylmuconate-Semialdehyde + H+  (cytosol)

3. 4 carboxy 2 hydroxymuconate 6 semialdehyde dehydrogenase (CMCMSAD), EC 1.1.1.312, 1.2.1.60
   2-Hydroxy-5-carboxymethylmuconate-Semialdehyde + H2O + NAD+ → 5-Carboxymethyl-2-hydroxymuconate + 2 H+ + NADH  (cytosol)
   Genes: contig_1_717

4. 5 carboxymethyl 2 hydroxymuconate delta isomerase (CMHMI), EC 5.3.3.10
   5-Carboxymethyl-2-hydroxymuconate → 5-Carboxy-2-oxohept-3-enedioate  (cytosol)
   Genes: contig_1_2834

5. 5 carboxy 2 oxohept 3 enedioate decarboxylation (OPTCCL)
   5-Carboxy-2-oxohept-3-enedioate + H+ → 2-Hydroxyhepta-2-4-dienedioate + CO2  (cytosol)

6. 2hh24dd hydratase (2HH24DDH)
   2-Hydroxyhepta-2-4-dienedioate + H2O → 4-Hydroxy-2-ketopimelate  (cytosol)
   Genes: contig_1_719

7. 4h2kpi Lyase (4H2KPILY), EC 4.1.2.52
   4-Hydroxy-2-ketopimelate → Pyruvate + Succinic semialdehyde  (cytosol)

Genes: contig_1_719, contig_1_717, contig_1_2834